Mismatch repair - Peribacillus frigoritolerans
KEGG pathway pfri03430
Organism: Peribacillus frigoritolerans (Prokaryotes > Bacteria > Bacilli > Peribacillus)
Derived from the reference map by orthology, which does not show that the pathway is active here.
Class: Genetic Information Processing > Replication and repair

[Genes]
mutS (L8956_08700): DNA mismatch repair protein MutS [K03555]
L8956_18545: endonuclease MutS2 [K07456]
L8956_21300: endonuclease MutS2 [K07456]
mutL (L8956_08705): DNA mismatch repair endonuclease MutL [K03572]
pcrA (L8956_02335): DNA helicase PcrA [K03657; EC 5.6.2.4]
L8956_06655: ATP-dependent helicase [K03657; EC 5.6.2.4]
L8956_14160: UvrD-helicase domain-containing protein [K03657; EC 5.6.2.4]
L8956_20730: AAA family ATPase [K03657; EC 5.6.2.4]
xseA (L8956_16815): exodeoxyribonuclease VII large subunit [K03601; EC 3.1.11.6]
L8956_16810: exodeoxyribonuclease VII small subunit [K03602; EC 3.1.11.6]
recJ (L8956_18025): single-stranded-DNA-specific exonuclease RecJ [K07462; EC 3.1.-.-]
ssb (L8956_25470): single-stranded DNA-binding protein [K03111]
ssb (L8956_26460): single-stranded DNA-binding protein [K03111]
dnaE (L8956_18845): DNA polymerase III subunit alpha [K02337; EC 2.7.7.7]
L8956_08450: PolC-type DNA polymerase III [K03763; EC 2.7.7.7]
dnaN (L8956_00010): DNA polymerase III subunit beta [K02338; EC 2.7.7.7]
dnaX (L8956_00115): DNA polymerase III subunit gamma/tau [K02343; EC 2.7.7.7]
holA (L8956_17440): DNA polymerase III subunit delta [K02340; EC 2.7.7.7]
holB (L8956_00190): DNA polymerase III subunit delta' [K02341; EC 2.7.7.7]
L8956_13515: DNA polymerase III subunit epsilon [K02342; EC 2.7.7.7]
ligA (L8956_02340): NAD-dependent DNA ligase LigA [K01972; EC 6.5.1.2]
